UMP biosynthesis via de novo pathway in Nocardioides albidus

Class: Pyrimidine metabolism. Proteins placed by automatic annotation (unreviewed entries).

Sub-pathway: (S)-dihydroorotate from bicarbonate
Step 1 of 3: carbamoyl-phosphate synthase (glutamine-hydrolyzing) (EC 6.3.5.5); glutaminase (EC 3.5.1.2). Genes: carA (FHP29_11590, A0A5C4VVW3)
  hydrogencarbonate + L-glutamine + 2 ATP + H2O = carbamoyl phosphate + L-glutamate + 2 ADP + phosphate + 2 H(+) [RHEA:18633]
  L-glutamine + H2O = L-glutamate + NH4(+) [RHEA:15889]
Step 1 of 3: carbamoyl-phosphate synthase (glutamine-hydrolyzing) (EC 6.3.5.5); carbamoyl-phosphate synthase (ammonia) (EC 6.3.4.16). Genes: carB (FHP29_11595, A0A5C4VVF4)
  hydrogencarbonate + L-glutamine + 2 ATP + H2O = carbamoyl phosphate + L-glutamate + 2 ADP + phosphate + 2 H(+) [RHEA:18633]
  hydrogencarbonate + NH4(+) + 2 ATP = carbamoyl phosphate + 2 ADP + phosphate + 2 H(+) [RHEA:18029]
Step 2 of 3: aspartate carbamoyltransferase (EC 2.1.3.2). Genes: pyrB (FHP29_11580, A0A5C4VUC4)
  carbamoyl phosphate + L-aspartate = N-carbamoyl-L-aspartate + phosphate + H(+) [RHEA:20013]
Step 3 of 3: dihydroorotase (EC 3.5.2.3). Genes: pyrC (FHP29_11585, A0A5C4VUA3)
  (S)-dihydroorotate + H2O = N-carbamoyl-L-aspartate + H(+) [RHEA:24296]

Sub-pathway: orotate from (S)-dihydroorotate (quinone route)
Step 1 of 1: dihydroorotate dehydrogenase (quinone) (EC 1.3.5.2). Genes: pyrD (FHP29_11600, A0A5C4VVC0)
  (S)-dihydroorotate + a quinone = orotate + a quinol [RHEA:30187]

Sub-pathway: UMP from orotate
Step 1 of 2: orotate phosphoribosyltransferase (EC 2.4.2.10). Genes: pyrE (FHP29_02550, A0A5C4WIX5)
  orotidine 5'-phosphate + diphosphate = orotate + 5-phospho-alpha-D-ribose 1-diphosphate [RHEA:10380]
Step 2 of 2: orotidine-5'-phosphate decarboxylase (EC 4.1.1.23). Genes: pyrF (FHP29_11610, A0A5C4VUN4)
  orotidine 5'-phosphate + H(+) = UMP + CO2 [RHEA:11596]
